# Flagellar assembly - Cereibacter sphaeroides KD131
KEGG pathway rsk02040
Organism: Cereibacter sphaeroides KD131 (Prokaryotes > Bacteria > Alphaproteobacteria > Cereibacter)
The steps and any description are KEGG's general ones. This genome's genes are matched to them by orthology.
Class: Cellular Processes > Cell motility

[Genes]
- RSKD131_1366: Flagellar hook-basal body complex subunit FliE [K02408]
- RSKD131_2729: flagellar hook-basal body complex protein [K02408]
- RSKD131_1367: Flagellar M-ring protein [K02409]
- RSKD131_2712: Flagellar M-ring protein FliF [K02409]
- RSKD131_0537: Flagellar motor switch protein FliG [K02410]
- RSKD131_1368: FliG protein [K02410]
- RSKD131_1369: Flagellar protein FliH [K02411]
- RSKD131_1370: FliI [K02412; EC 7.4.2.8]
- RSKD131_2732: ATPase, FliI/YscN family [K02412; EC 7.4.2.8]
- RSKD131_1373: Flagellar hook-length control protein [K02414]
- RSKD131_1374: Flagellar basal body-associated protein FliL [K02415]
- RSKD131_2713: Flagellar basal body-associated protein FliL [K02415]
- RSKD131_2723: Hypothetical Protein [K02415]
- RSKD131_1375: Flagellar switch protein [K02416]
- RSKD131_1509: Surface presentation of antigens (SPOA) protein [K02416]
- RSKD131_1376: Flagellar switch protein [K02417]
- RSKD131_1377: Flagellar protein FliO [K02418]
- RSKD131_1378: Flagellar biosynthetic protein fliP [K02419]
- RSKD131_2709: Type III secretion system inner membrane P protein [K02419]
- RSKD131_1379: Flagellar protein FliQ [K02420]
- RSKD131_2728: Export protein FliQ, family 3 [K02420]
- RSKD131_1380: Flagellar biosynthetic protein FliR [K02421]
- RSKD131_2720: Type III secretion system inner membrane R protein [K02421]
- RSKD131_1343: Flagellar biosynthesis protein FlhA [K02400]
- RSKD131_2719: Flagellar biosynthesis protein FlhA [K02400]
- RSKD131_1381: Flagellar biosynthetic protein FlhB [K02401]
- RSKD131_2721: Type III secretion exporter [K02401]
- RSKD131_1346: Flagellar basal-body P-ring formation protein FlgA [K02386]
- RSKD131_2725: SAF domain precursor [K02386]
- RSKD131_1399: Flagellar proximal rod protein FlgB [K02387]
- RSKD131_2731: Flagellar basal-body rod protein FlgB [K02387]
- RSKD131_1398: Flagellar proximal rod protein FlgC [K02388]
- RSKD131_2730: flagellar basal-body rod protein FlgC [K02388]
- RSKD131_1397: Flagellar scaffolding protein FlgD [K02389]
- RSKD131_2736: Flagellar hook capping protein [K02389]
- RSKD131_1396: Flagellar hook protein FlgE [K02390]
- RSKD131_2703: Hypothetical Protein [K02390]
- RSKD131_1395: Flagellar proximal rod protein FlgF [K02391]
- RSKD131_2727: Hypothetical Protein [K02391]
- RSKD131_1394: Flagellar basal-body rod protein FlgG [K02392]
- RSKD131_2726: Flagellar basal-body rod protein FlgG precursor [K02392]
- RSKD131_1393: Flagellar L-ring protein precursor [K02393]
- RSKD131_2724: Flagellar L-ring protein precursor [K02393]
- RSKD131_1392: Flagellar P-ring protein precursor [K02394]
- RSKD131_2706: Flagellar P-ring protein 2 precursor [K02394]
- RSKD131_1391: Flagellar protein FlgJ [K02395]
- RSKD131_2734: chemotactic signal-response protein CheL [K02395]
- RSKD131_1390: Flagellar hook-associated protein 1 [K02396]
- RSKD131_2704: Flagellar hook-associated protein FlgK [K02396]
- RSKD131_1389: Flagellar hook-associated protein 3 [K02397]
- RSKD131_2705: flagellar hook-associated protein precursor [K02397]
- RSKD131_1344: Hypothetical Protein [K09860]
- RSKD131_1385: Flagellin domain protein [K02406]
- RSKD131_4484: Flagellin [K02406]
- RSKD131_1386: Flagellar hook-associated 2 domain protein [K02407]
- RSKD131_1354: flagellar protein FliS precursor [K02422]
- RSKD131_1554: Chemotaxis protein motA [K02556]
- RSKD131_2716: Flagellar motor protein precursor [K02556]
- RSKD131_1553: OmpA/MotB domain protein [K02557]
- RSKD131_2702: chemotaxis MotB protein [K02557]
- RSKD131_1347: FlgM, negative regulator of flagellin synthesis [K02398]
- RSKD131_1724: RNA polymerase sigma factor [K03086]
- RSKD131_1387: Sigma54 specific transcriptional regulator, Fis family [K10941]
- RSKD131_1182: RNA polymerase, sigma 54 subunit, RpoN [K03092]
- RSKD131_1384: Sigma-54 factor [K03092]
- RSKD131_1862: RNA polymerase sigma-54 factor [K03092]
- RSKD131_3778: Sigma54-2 [K03092]
- RSKD131_1365: Torf protein [K10943]
- RSKD131_1341: RNA polymerase, sigma 28 subunit, FliA/WhiG family [K02405]
